7,8-dihydroneopterin triphosphate biosynthesis in Spongiactinospora rosea

Class: Cofactor biosynthesis. Proteins placed by automatic annotation (unreviewed entries).

Sub-pathway: 7,8-dihydroneopterin triphosphate from GTP
Step 1 of 1: GTP cyclohydrolase I (EC 3.5.4.16). Genes: folE (DP939_41765, A0A366LLA5), folE (DP939_28815, A0A366LRX3), folE (DP939_22190, A0A366LVV2)
  GTP + H2O = 7,8-dihydroneopterin 3'-triphosphate + formate + H(+) [RHEA:17473]
